Guanine degradation in Pseudomonas aeruginosa UCBPP-PA14

Class: Purine metabolism. Proteins placed by automatic annotation (unreviewed entries).

Sub-pathway: xanthine from guanine
Step 1 of 1: guanine deaminase (EC 3.5.4.3). Genes: gda1 (PA14_44770, A0A0H2Z7V3), guaD (PA14_01660, A0A0H2ZKE4)
  guanine + H2O + H(+) = xanthine + NH4(+) [RHEA:14665]
